Organism: Streptomyces kanamyceticus. Proteins placed by automatic annotation (unreviewed entries).

Sub-pathway: (S)-malate from isocitrate
Step 2 of 2: malate synthase (EC 2.3.3.9). Genes: CP970_01990 (A0A5J6G4P4), CP970_07965 (A0A5J6G833)
  glyoxylate + acetyl-CoA + H2O = (S)-malate + CoA + H(+) [RHEA:18181]

Pathway: glyoxylate cycle (carbohydrate metabolism) in Streptomyces kanamyceticus.
